Organism: Setaria viridis
Source: MapMan bin assignment (PLAZA 5.0)

Genes assigned to this bin (2):
- LOC117856538 (triosephosphate isomerase, cytosolic)
- LOC117857273 (triosephosphate isomerase, cytosolic)

MapMan bin: Cellular respiration > glycolysis > cytosolic glycolysis > triose-phosphate isomerase
Identifier: 2.1.1.3
Parent bin: Cellular respiration > glycolysis > cytosolic glycolysis
